# Purine metabolism - Enterobacter roggenkampii DSM 16690
KEGG pathway ern00230
Organism: Enterobacter roggenkampii DSM 16690 (Prokaryotes > Bacteria > Enterobacteria > Enterobacter)
Projected from a reference pathway through KEGG orthologs, so not all of it need apply to this organism.
Class: Metabolism > Nucleotide metabolism

[De novo purine biosynthesis, PRPP + glutamine => IMP (module M00048, complete in this genome)]
1) 5-Phospho-alpha-D-ribose 1-diphosphate + L-Glutamine => 5-Phosphoribosylamine. 5-Phosphoribosylamine + Diphosphate + L-Glutamate <=> L-Glutamine + 5-Phospho-alpha-D-ribose 1-diphosphate + H2O (R01072, EC 2.4.2.14). Catalysed by amidophosphoribosyltransferase: BFV67_15490.
2) 5-Phosphoribosylamine => 5'-Phosphoribosylglycinamide. ATP + 5-Phosphoribosylamine + Glycine <=> ADP + Orthophosphate + 5'-Phosphoribosylglycinamide (R04144, EC 6.3.4.13). Catalysed by phosphoribosylamine---glycine ligase: BFV67_01100.
3) 5'-Phosphoribosylglycinamide => 5'-Phosphoribosyl-N-formylglycinamide. 10-Formyltetrahydrofolate + 5'-Phosphoribosylglycinamide <=> Tetrahydrofolate + 5'-Phosphoribosyl-N-formylglycinamide (R04325, EC 2.1.2.2). Catalysed by phosphoribosylglycinamide formyltransferase 1: BFV67_16140. Alternatively: Formate + ATP + 5'-Phosphoribosylglycinamide <=> ADP + Orthophosphate + 5'-Phosphoribosyl-N-formylglycinamide (R06974, EC 6.3.1.21). Catalysed by phosphoribosylglycinamide formyltransferase 2: BFV67_13280.
4) 5'-Phosphoribosyl-N-formylglycinamide => 2-(Formamido)-N1-(5'-phosphoribosyl)acetamidine. ATP + 5'-Phosphoribosyl-N-formylglycinamide + L-Glutamine + H2O <=> ADP + Orthophosphate + 2-(Formamido)-N1-(5'-phosphoribosyl)acetamidine + L-Glutamate (R04463, EC 6.3.5.3). Catalysed by phosphoribosylformylglycinamidine synthase: BFV67_16520.
5) 2-(Formamido)-N1-(5'-phosphoribosyl)acetamidine => Aminoimidazole ribotide. ATP + 2-(Formamido)-N1-(5'-phosphoribosyl)acetamidine <=> ADP + Orthophosphate + Aminoimidazole ribotide (R04208, EC 6.3.3.1). Catalysed by phosphoribosylformylglycinamidine cyclo-ligase: BFV67_16135.
6) Aminoimidazole ribotide => 5-Carboxyamino-1-(5-phospho-D-ribosyl)imidazole. ATP + Aminoimidazole ribotide + HCO3- <=> ADP + Orthophosphate + 5-Carboxyamino-1-(5-phospho-D-ribosyl)imidazole (R07404, EC 6.3.4.18). Catalysed by 5-(carboxyamino)imidazole ribonucleotide synthase: BFV67_05055.
7) 5-Carboxyamino-1-(5-phospho-D-ribosyl)imidazole <=> 1-(5-Phospho-D-ribosyl)-5-amino-4-imidazolecarboxylate (R07405, EC 5.4.99.18). Catalysed by 5-(carboxyamino)imidazole ribonucleotide mutase: BFV67_05060.
8) 1-(5-Phospho-D-ribosyl)-5-amino-4-imidazolecarboxylate <=> 1-(5'-Phosphoribosyl)-5-amino-4-(N-succinocarboxamide)-imidazole. ATP + 1-(5-Phospho-D-ribosyl)-5-amino-4-imidazolecarboxylate + L-Aspartate <=> ADP + Orthophosphate + 1-(5'-Phosphoribosyl)-5-amino-4-(N-succinocarboxamide)-imidazole (R04591, EC 6.3.2.6). Catalysed by phosphoribosylaminoimidazole-succinocarboxamide synthase: BFV67_16075.
9) 1-(5'-Phosphoribosyl)-5-amino-4-(N-succinocarboxamide)-imidazole <=> 1-(5'-Phosphoribosyl)-5-amino-4-imidazolecarboxamide. 1-(5'-Phosphoribosyl)-5-amino-4-(N-succinocarboxamide)-imidazole <=> Fumarate + 1-(5'-Phosphoribosyl)-5-amino-4-imidazolecarboxamide (R04559, EC 4.3.2.2). Catalysed by adenylosuccinate lyase: BFV67_08325.
10) 1-(5'-Phosphoribosyl)-5-amino-4-imidazolecarboxamide => 1-(5'-Phosphoribosyl)-5-formamido-4-imidazolecarboxamide. 10-Formyltetrahydrofolate + 1-(5'-Phosphoribosyl)-5-amino-4-imidazolecarboxamide <=> Tetrahydrofolate + 1-(5'-Phosphoribosyl)-5-formamido-4-imidazolecarboxamide (R04560, EC 2.1.2.3). Catalysed by phosphoribosylaminoimidazolecarboxamide formyltransferase / IMP cyclohydrolase: BFV67_01105.
11) 1-(5'-Phosphoribosyl)-5-formamido-4-imidazolecarboxamide <=> IMP. IMP + H2O <=> 1-(5'-Phosphoribosyl)-5-formamido-4-imidazolecarboxamide (R01127, EC 3.5.4.10). Catalysed by phosphoribosylaminoimidazolecarboxamide formyltransferase / IMP cyclohydrolase: BFV67_01105.

[Guanine ribonucleotide biosynthesis, IMP => GDP,GTP (module M00050, complete in this genome)]
1) IMP => Xanthosine 5'-phosphate. IMP + NAD+ + H2O <=> Xanthosine 5'-phosphate + NADH + H+ (R01130, EC 1.1.1.205). Catalysed by IMP dehydrogenase: BFV67_16280.
2) Xanthosine 5'-phosphate => GMP. ATP + Xanthosine 5'-phosphate + Ammonia <=> AMP + Diphosphate + GMP (R01230, EC 6.3.5.2). Catalysed by GMP synthase (glutamine-hydrolysing): BFV67_14585, BFV67_16275. Alternatively: ATP + Xanthosine 5'-phosphate + L-Glutamine + H2O <=> AMP + Diphosphate + GMP + L-Glutamate (R01231, EC 6.3.5.2). Catalysed by GMP synthase (glutamine-hydrolysing): BFV67_14585, BFV67_16275.
3) GMP <=> GDP. ATP + GMP <=> ADP + GDP (R00332, EC 2.7.4.8). Catalysed by guanylate kinase: BFV67_00415.
4) GDP <=> GTP. ATP + GDP <=> ADP + GTP (R00330, EC 2.7.4.6). Catalysed by nucleoside-diphosphate kinase: BFV67_16350.

[Adenine ribonucleotide biosynthesis, IMP => ADP,ATP (module M00049, complete in this genome)]
1) IMP => N6-(1,2-Dicarboxyethyl)-AMP. GTP + IMP + L-Aspartate <=> GDP + Orthophosphate + N6-(1,2-Dicarboxyethyl)-AMP (R01135, EC 6.3.4.4). Catalysed by adenylosuccinate synthase: BFV67_02080.
2) N6-(1,2-Dicarboxyethyl)-AMP => AMP. N6-(1,2-Dicarboxyethyl)-AMP <=> Fumarate + AMP (R01083, EC 4.3.2.2). Catalysed by adenylosuccinate lyase: BFV67_08325.
3) AMP <=> ADP. ATP + AMP <=> 2 ADP (R00127, EC 2.7.4.3). Catalysed by adenylate kinase: BFV67_04945.
4) ADP <=> ATP. ATP + NDP <=> ADP + Nucleoside triphosphate (R00331, EC 2.7.4.6). Catalysed by nucleoside-diphosphate kinase: BFV67_16350.

[Deoxyribonucleotide biosynthesis, ADP/GDP/CDP/UDP => dATP/dGTP/dCTP/dUTP (module M00053, complete in this genome)]
1) ADP => dADP. dADP + Thioredoxin disulfide + H2O <=> Thioredoxin + ADP (R02017, EC 1.17.4.1). Catalysed by ribonucleoside-diphosphate reductase alpha chain: BFV67_15185, BFV67_17090; ribonucleoside-diphosphate reductase beta chain: BFV67_15190, BFV67_17095.
2) dADP <=> dATP. ATP + dADP <=> ADP + dATP (R01137, EC 2.7.4.6). Catalysed by nucleoside-diphosphate kinase: BFV67_16350.
3) New starting compound: GDP => dGDP. dGDP + Thioredoxin disulfide + H2O <=> GDP + Thioredoxin (R02019, EC 1.17.4.1). Catalysed by ribonucleoside-diphosphate reductase alpha chain: BFV67_15185, BFV67_17090; ribonucleoside-diphosphate reductase beta chain: BFV67_15190, BFV67_17095.
4) dGDP <=> dGTP. ATP + dGDP <=> ADP + dGTP (R01857, EC 2.7.4.6). Catalysed by nucleoside-diphosphate kinase: BFV67_16350.
5) New starting compound: CDP => dCDP. dCDP + Thioredoxin disulfide + H2O <=> Thioredoxin + CDP (R02024, EC 1.17.4.1). Catalysed by ribonucleoside-diphosphate reductase alpha chain: BFV67_15185, BFV67_17090; ribonucleoside-diphosphate reductase beta chain: BFV67_15190, BFV67_17095.
6) dCDP => dCTP. ATP + dCDP <=> ADP + dCTP (R02326, EC 2.7.4.6). Catalysed by nucleoside-diphosphate kinase: BFV67_16350.
7) New starting compound: UDP => dUDP. dUDP + Thioredoxin disulfide + H2O <=> Thioredoxin + UDP (R02018, EC 1.17.4.1). Catalysed by ribonucleoside-diphosphate reductase alpha chain: BFV67_15185, BFV67_17090; ribonucleoside-diphosphate reductase beta chain: BFV67_15190, BFV67_17095.
8) dUDP => dUTP. ATP + dUDP <=> ADP + dUTP (R02331, EC 2.7.4.6). Catalysed by nucleoside-diphosphate kinase: BFV67_16350.

[Purine degradation, xanthine => urea (module M00546, partly present)]
1) Xanthine => Urate. Reaction R02103 or R02107. No gene is listed for this step.
2) Urate => 5-Hydroxyisourate. Urate + NADH + H+ + Oxygen <=> 5-Hydroxyisourate + NAD+ + H2O (R09514, EC 1.14.13.113). Catalysed by FAD-dependent urate hydroxylase: BFV67_07575.
3) 5-Hydroxyisourate => 5-Hydroxy-2-oxo-4-ureido-2,5-dihydro-1H-imidazole-5-carboxylate. 5-Hydroxyisourate + H2O <=> 5-Hydroxy-2-oxo-4-ureido-2,5-dihydro-1H-imidazole-5-carboxylate (R06601, EC 3.5.2.17). Catalysed by 5-hydroxyisourate hydrolase: BFV67_00325, BFV67_07585.
4) 5-Hydroxy-2-oxo-4-ureido-2,5-dihydro-1H-imidazole-5-carboxylate => (S)-Allantoin. 5-Hydroxy-2-oxo-4-ureido-2,5-dihydro-1H-imidazole-5-carboxylate <=> (S)-Allantoin + CO2 (R06604, EC 4.1.1.97). Catalysed by 2-oxo-4-hydroxy-4-carboxy-5-ureidoimidazoline decarboxylase: BFV67_07580.
5) (S)-Allantoin <=> Allantoate. (S)-Allantoin + H2O <=> Allantoate (R02425, EC 3.5.2.5). Catalysed by allantoinase: BFV67_07610.
6) Allantoate <=> Urea. Reaction R02422. No gene is listed for this step.

[Adenine ribonucleotide degradation, AMP => Urate (module M00958, partly present)]
1) AMP => IMP. Reaction R00181. No gene is listed for this step.
2) IMP => Inosine. IMP + H2O <=> Inosine + Orthophosphate (R01126, EC 3.1.3.5, 3.1.3.-). Catalysed by 5'-nucleotidase: BFV67_05870; 5'/3'-nucleotidase: BFV67_17475; 5'-nucleotidase / UDP-sugar diphosphatase: ushA (BFV67_04970); GMP/IMP 5'-nucleotidase: BFV67_20490.
3) From the substrate of step 1: AMP => Adenosine. AMP + H2O <=> Adenosine + Orthophosphate (R00183, EC 3.1.3.5). Catalysed by 5'-nucleotidase: BFV67_05870; 5'/3'-nucleotidase: BFV67_17475; 5'-nucleotidase / UDP-sugar diphosphatase: ushA.
4) Adenosine => Inosine. Adenosine + H2O <=> Inosine + Ammonia (R01560, EC 3.5.4.4). Catalysed by adenosine deaminase: BFV67_09220; purine-nucleoside/S-methyl-5'-thioadenosine phosphorylase / adenosine deaminase: BFV67_16705.
5) Inosine <=> Hypoxanthine. Inosine + Orthophosphate <=> Hypoxanthine + alpha-D-Ribose 1-phosphate (R01863, EC 2.4.2.1). Catalysed by purine-nucleoside phosphorylase: BFV67_03070; purine-nucleoside/S-methyl-5'-thioadenosine phosphorylase / adenosine deaminase: BFV67_16705; purine/pyrimidine-nucleoside phosphorylase: BFV67_04465.
6) Hypoxanthine => Xanthine. Reaction R01768 or R01769. No gene is listed for this step.
7) Xanthine => Urate. Reaction R02103 or R02107. No gene is listed for this step.

[Guanine ribonucleotide degradation, GMP => Urate (module M00959, partly present)]
1) GMP => Guanosine. GMP + H2O <=> Guanosine + Orthophosphate (R01227, EC 3.1.3.5, 3.1.3.-). Catalysed by 5'-nucleotidase: BFV67_05870; 5'/3'-nucleotidase: BFV67_17475; 5'-nucleotidase / UDP-sugar diphosphatase: ushA; GMP/IMP 5'-nucleotidase: BFV67_20490.
2) Guanosine <=> Guanine. Guanosine + Orthophosphate <=> Guanine + alpha-D-Ribose 1-phosphate (R02147, EC 2.4.2.1). Catalysed by purine-nucleoside phosphorylase: BFV67_03070; purine-nucleoside/S-methyl-5'-thioadenosine phosphorylase / adenosine deaminase: BFV67_16705; purine/pyrimidine-nucleoside phosphorylase: BFV67_04465.
3) Guanine => Xanthine. Guanine + H2O <=> Xanthine + Ammonia (R01676, EC 3.5.4.3). Catalysed by guanine deaminase: BFV67_07590.
4) Xanthine => Urate. Reaction R02103 or R02107. No gene is listed for this step.

[Further reactions]
- D-Ribose 5-phosphate => 5-Phospho-alpha-D-ribose 1-diphosphate. ATP + D-Ribose 5-phosphate <=> AMP + 5-Phospho-alpha-D-ribose 1-diphosphate (R01049, EC 2.7.6.1). Catalysed by ribose-phosphate pyrophosphokinase: BFV67_12730.
- 1-(5'-Phosphoribosyl)-5-amino-4-imidazolecarboxamide <=> 5-Amino-4-imidazolecarboxyamide. 1-(5'-Phosphoribosyl)-5-amino-4-imidazolecarboxamide + Diphosphate <=> 5-Amino-4-imidazolecarboxyamide + 5-Phospho-alpha-D-ribose 1-diphosphate (R04378, EC 2.4.2.7). Catalysed by adenine phosphoribosyltransferase: BFV67_04920.
- AMP => Adenine. AMP + H2O <=> Adenine + D-Ribose 5-phosphate (R00182, EC 3.2.2.4). Catalysed by AMP nucleosidase: BFV67_13995; pyrimidine/purine-5'-nucleotide nucleosidase: BFV67_17655.
- Hypoxanthine => IMP. IMP + Diphosphate <=> Hypoxanthine + 5-Phospho-alpha-D-ribose 1-diphosphate (R01132, EC 2.4.2.8). Catalysed by hypoxanthine phosphoribosyltransferase: BFV67_03685.
- Adenine <=> Deoxyadenosine. Deoxyadenosine + Orthophosphate <=> Adenine + 2-Deoxy-D-ribose 1-phosphate (R02557, EC 2.4.2.1). Catalysed by purine-nucleoside phosphorylase: BFV67_03070.
- dAMP <=> dADP. ATP + dAMP <=> ADP + dADP (R01547, EC 2.7.4.3). Catalysed by adenylate kinase: BFV67_04945.
- dAMP <=> Deoxyadenosine. dAMP + H2O <=> Deoxyadenosine + Orthophosphate (R02088, EC 3.1.3.5, 3.1.3.89). Catalysed by 5'-nucleotidase: BFV67_05870; 5'/3'-nucleotidase: BFV67_17475; 5'-nucleotidase: BFV67_15055; 5'-deoxynucleotidase: BFV67_15360; 5'-nucleotidase / UDP-sugar diphosphatase: ushA.
- Deoxyadenosine => Deoxyinosine. Deoxyadenosine + H2O <=> Deoxyinosine + Ammonia (R02556, EC 3.5.4.4). Catalysed by adenosine deaminase: BFV67_09220.
- Deoxyinosine <=> Hypoxanthine. Deoxyinosine + Orthophosphate <=> Hypoxanthine + 2-Deoxy-D-ribose 1-phosphate (R02748, EC 2.4.2.1). Catalysed by purine-nucleoside phosphorylase: BFV67_03070.
- AMP <=> Adenine. AMP + Diphosphate <=> Adenine + 5-Phospho-alpha-D-ribose 1-diphosphate (R00190, EC 2.4.2.7). Catalysed by adenine phosphoribosyltransferase: BFV67_04920.
- Inosine <=> IMP. ATP + Inosine <=> ADP + IMP (R01131, EC 2.7.1.73). Catalysed by inosine kinase: BFV67_04955.
- Adenosine <=> Adenine. Adenosine + Orthophosphate <=> Adenine + alpha-D-Ribose 1-phosphate (R01561, EC 2.4.2.1). Catalysed by purine-nucleoside phosphorylase: BFV67_03070; purine-nucleoside/S-methyl-5'-thioadenosine phosphorylase / adenosine deaminase: BFV67_16705; purine/pyrimidine-nucleoside phosphorylase: BFV67_04465.
- Xanthine => Xanthosine 5'-phosphate. Xanthosine 5'-phosphate + Diphosphate <=> Xanthine + 5-Phospho-alpha-D-ribose 1-diphosphate (R02142, EC 2.4.2.22, 2.4.2.8). Catalysed by hypoxanthine phosphoribosyltransferase: BFV67_03685; xanthine phosphoribosyltransferase: BFV67_04205.
- Xanthosine 5'-phosphate => Xanthosine. Xanthosine 5'-phosphate + H2O <=> Xanthosine + Orthophosphate (R02719, EC 3.1.3.5). Catalysed by 5'-nucleotidase: BFV67_05870; 5'/3'-nucleotidase: BFV67_17475; 5'-nucleotidase / UDP-sugar diphosphatase: ushA.
- Xanthosine <=> Xanthine. Xanthosine + Orthophosphate <=> Xanthine + alpha-D-Ribose 1-phosphate (R02297, EC 2.4.2.1). Catalysed by purine-nucleoside phosphorylase: BFV67_03070; purine/pyrimidine-nucleoside phosphorylase: BFV67_04465.
- (S)-Allantoin <=> (R)(-)-Allantoin (R03925, EC 5.1.99.3). Catalysed by allantoin racemase: BFV67_07605.
- Allantoate => (S)-Ureidoglycine. Allantoate + H2O <=> (S)-Ureidoglycine + Ammonia + CO2 (R02423, EC 3.5.3.9). Catalysed by allantoate deiminase: BFV67_07665.
- Urea => HCO3- + Ammonia. Urea + 2 H2O <=> HCO3- + 2 Ammonia (R13420, EC 3.5.1.5). Catalysed by urease subunit alpha: BFV67_18785; urease subunit beta: BFV67_18780; urease subunit gamma: BFV67_18775.
- Oxalureate => Oxamate + Carbamoyl phosphate. Carbamoyl phosphate + Oxamate <=> Orthophosphate + Oxalureate (R02937, EC 2.1.3.5). Catalysed by oxamate carbamoyltransferase: BFV67_07620.
- Carbamoyl phosphate => HCO3- + Ammonia. ATP + Ammonia + HCO3- <=> ADP + Carbamoyl phosphate + H2O (R00150, EC 2.7.2.2). Catalysed by carbamate kinase: BFV67_02460, BFV67_17010.
- Oxamate => Oxalate + Ammonia. Oxamate + H2O <=> Oxalate + Ammonia (R11617, EC 3.5.1.126). Catalysed by oxamate amidohydrolase: BFV67_07630.
- (S)-Ureidoglycine => Glycine + Oxalureate. (S)-Ureidoglycine + Glyoxylate <=> Glycine + Oxalureate (R10908, EC 2.6.1.112). Catalysed by (S)-ureidoglycine---glyoxylate transaminase: BFV67_07660.
- P1,P4-Bis(5'-adenosyl)tetraphosphate => ADP. P1,P4-Bis(5'-adenosyl)tetraphosphate + H2O <=> 2 ADP (R00125, EC 3.6.1.41). Catalysed by bis(5'-nucleosyl)-tetraphosphatase (symmetrical): BFV67_03300.
- ATP => AMP. ATP + H2O <=> AMP + Diphosphate (R00087, EC 3.6.1.9). Catalysed by nucleoside triphosphate diphosphatase: BFV67_17590.
- ATP => 3',5'-Cyclic AMP. ATP <=> 3',5'-Cyclic AMP + Diphosphate (R00089, EC 4.6.1.1). Catalysed by adenylate cyclase, class 1: BFV67_21260.
- 3',5'-Cyclic AMP => AMP. 3',5'-Cyclic AMP + H2O <=> AMP (R00191, EC 3.1.4.53). Catalysed by 3',5'-cyclic-AMP phosphodiesterase: BFV67_18655.
- ATP => dATP. ATP + Formate <=> dATP + CO2 + H2O (R11634, EC 1.1.98.6). Catalysed by ribonucleoside-triphosphate reductase (formate): BFV67_02400.
- GMP => IMP. IMP + Ammonia + NADP+ <=> GMP + NADPH + H+ (R01134, EC 1.7.1.7). Catalysed by GMP reductase: BFV67_03565.
- GMP <=> Guanosine. ATP + Guanosine <=> ADP + GMP (R01228, EC 2.7.1.73). Catalysed by inosine kinase: BFV67_04955.
- Guanine => GMP. GMP + Diphosphate <=> Guanine + 5-Phospho-alpha-D-ribose 1-diphosphate (R01229, EC 2.4.2.22, 2.4.2.8). Catalysed by hypoxanthine phosphoribosyltransferase: BFV67_03685; xanthine phosphoribosyltransferase: BFV67_04205.
- dGTP => dGMP. dGTP + H2O <=> dGMP + Diphosphate (R01855, EC 3.6.1.-). Catalysed by XTP/dITP diphosphohydrolase: BFV67_18275.
- dGMP <=> Deoxyguanosine. dGMP + H2O <=> Deoxyguanosine + Orthophosphate (R01968, EC 3.1.3.5, 3.1.3.89). Catalysed by 5'-nucleotidase: BFV67_05870; 5'/3'-nucleotidase: BFV67_17475; 5'-nucleotidase: BFV67_15055; 5'-deoxynucleotidase: BFV67_15360; 5'-nucleotidase / UDP-sugar diphosphatase: ushA.
- dGMP <=> dGDP. ATP + dGMP <=> ADP + dGDP (R02090, EC 2.7.4.8). Catalysed by guanylate kinase: BFV67_00415.
- N6-Succino-2-amino-2'-deoxyadenylate => dZMP. N6-Succino-2-amino-2'-deoxyadenylate <=> dZMP + Fumarate (R12851, EC 4.3.2.2). Catalysed by adenylosuccinate lyase: BFV67_08325.
- dZMP => dZDP. dZMP + ATP <=> dZDP + ADP (R12852, EC 2.7.4.8). Catalysed by guanylate kinase: BFV67_00415.
- dZDP => dZTP. dZDP + ATP <=> dZTP + ADP (R12853, EC 2.7.4.6). Catalysed by nucleoside-diphosphate kinase: BFV67_16350.
- Deoxyguanosine <=> Guanine. Deoxyguanosine + Orthophosphate <=> Guanine + 2-Deoxy-D-ribose 1-phosphate (R01969, EC 2.4.2.1). Catalysed by purine-nucleoside phosphorylase: BFV67_03070.
- dGTP => Deoxyguanosine. dGTP + H2O <=> Deoxyguanosine + Triphosphate (R01856, EC 3.1.5.1). Catalysed by dGTPase: BFV67_03820.
- GTP => GMP. GTP + H2O <=> GMP + Diphosphate (R00426, EC 3.6.1.9). Catalysed by nucleoside triphosphate diphosphatase: BFV67_17590.
- GTP => Guanosine 3'-diphosphate 5'-triphosphate. ATP + GTP <=> AMP + Guanosine 3'-diphosphate 5'-triphosphate (R00429, EC 2.7.6.5). Catalysed by GTP pyrophosphokinase: BFV67_17595; GTP diphosphokinase / guanosine-3',5'-bis(diphosphate) 3'-diphosphatase: BFV67_00405; GTP pyrophosphokinase: BFV67_12295.
- Guanosine 3'-diphosphate 5'-triphosphate <=> Guanosine 3',5'-bis(diphosphate). Guanosine 3'-diphosphate 5'-triphosphate + H2O <=> Guanosine 3',5'-bis(diphosphate) + Orthophosphate (R03409, EC 3.6.1.11, 3.6.1.40). Catalysed by exopolyphosphatase / guanosine-5'-triphosphate,3'-diphosphate pyrophosphatase: BFV67_16150, BFV67_21380.
- Guanosine 3',5'-bis(diphosphate) <=> GDP. Guanosine 3',5'-bis(diphosphate) + H2O <=> GDP + Diphosphate (R00336, EC 3.1.7.2). Catalysed by GTP diphosphokinase / guanosine-3',5'-bis(diphosphate) 3'-diphosphatase: BFV67_00405.
- GTP => 3',5'-Cyclic GMP. GTP <=> 3',5'-Cyclic GMP + Diphosphate (R00434, EC 4.6.1.1). Catalysed by adenylate cyclase, class 1: BFV67_21260.
- GTP => dGTP. GTP + Formate <=> dGTP + CO2 + H2O (R11633, EC 1.1.98.6). Catalysed by ribonucleoside-triphosphate reductase (formate): BFV67_02400.
- ITP => IDP. ITP + H2O <=> IDP + Orthophosphate (R00719, EC 3.6.1.73). Catalysed by inosine/xanthosine triphosphatase: BFV67_03125.
- IDP <=> ITP. ATP + IDP <=> ADP + ITP (R00722, EC 2.7.4.6). Catalysed by nucleoside-diphosphate kinase: BFV67_16350.
- ITP => IMP. ITP + H2O <=> IMP + Diphosphate (R00720, EC 3.6.1.66). Catalysed by XTP/dITP diphosphohydrolase: BFV67_18275; nucleoside triphosphate diphosphatase: BFV67_17590.
- ADP-ribose => D-Ribose 5-phosphate. ADP-ribose + H2O <=> AMP + D-Ribose 5-phosphate (R01054, EC 3.6.1.13, 3.6.1.-). Catalysed by ADP-ribose diphosphatase: BFV67_18665; ADP compounds hydrolase: BFV67_20475.
- alpha-D-Ribose 1-phosphate <=> D-Ribose 5-phosphate (R01057, EC 5.4.2.2, 5.4.2.7). Catalysed by phosphoglucomutase: BFV67_05935; phosphopentomutase: BFV67_03065.
- XTP => Xanthosine 5'-phosphate. XTP + H2O <=> Xanthosine 5'-phosphate + Diphosphate (R02720, EC 3.6.1.66). Catalysed by XTP/dITP diphosphohydrolase: BFV67_18275.
- dIDP <=> dITP. ATP + dIDP <=> ADP + dITP (R03530, EC 2.7.4.6). Catalysed by nucleoside-diphosphate kinase: BFV67_16350.
- dITP => 2'-Deoxyinosine 5'-phosphate. dITP + H2O <=> 2'-Deoxyinosine 5'-phosphate + Diphosphate (R03531, EC 3.6.1.66). Catalysed by XTP/dITP diphosphohydrolase: BFV67_18275.
- 2',3'-Cyclic AMP => 3'-AMP. 2',3'-Cyclic AMP + H2O <=> 3'-AMP (R03537, EC 3.1.4.16). Catalysed by 2',3'-cyclic-nucleotide 2'-phosphodiesterase / 3'-nucleotidase: BFV67_02240.
- 3'-AMP => Adenosine. 3'-AMP + H2O <=> Adenosine + Orthophosphate (R01562, EC 3.1.3.6). Catalysed by 2',3'-cyclic-nucleotide 2'-phosphodiesterase / 3'-nucleotidase: BFV67_02240; 5'/3'-nucleotidase: BFV67_17475.
- 2',3'-Cyclic GMP => Guanosine 3'-phosphate. 2',3'-Cyclic GMP + H2O <=> Guanosine 3'-phosphate (R05135, EC 3.1.4.16). Catalysed by 2',3'-cyclic-nucleotide 2'-phosphodiesterase / 3'-nucleotidase: BFV67_02240.
- Guanosine 3'-phosphate => Guanosine. Guanosine 3'-phosphate + H2O <=> Guanosine + Orthophosphate (R02148, EC 3.1.3.6). Catalysed by 2',3'-cyclic-nucleotide 2'-phosphodiesterase / 3'-nucleotidase: BFV67_02240; 5'/3'-nucleotidase: BFV67_17475.
- Sulfate => Adenylyl sulfate. ATP + Sulfate <=> Diphosphate + Adenylyl sulfate (R00529, EC 2.7.7.4). Catalysed by sulfate adenylyltransferase subunit 1: BFV67_17510; sulfate adenylyltransferase subunit 2: BFV67_17515.
- Adenylyl sulfate => 3'-Phosphoadenylyl sulfate. ATP + Adenylyl sulfate <=> ADP + 3'-Phosphoadenylyl sulfate (R00509, EC 2.7.1.25). Catalysed by adenylylsulfate kinase: BFV67_17505.

[Modules complete in this genome]
- De novo purine biosynthesis, PRPP + glutamine => IMP (M00048)
- Adenine ribonucleotide biosynthesis, IMP => ADP,ATP (M00049)
- Guanine ribonucleotide biosynthesis, IMP => GDP,GTP (M00050)
- Deoxyribonucleotide biosynthesis, ADP/GDP/CDP/UDP => dATP/dGTP/dCTP/dUTP (M00053)
- PRPP biosynthesis, ribose-5P => PRPP (M00005)
